Upstream protein: Ntf3
Organism: Rattus norvegicus (translated from human by orthology)
Modification: phosphorylation
Evidence: text mining, prediction, high-throughput screens or automatic expansion of pathway diagrams; not curated as such by hand; the effect may be indirect
Protein name: Neurotrophin-3

Proteins and sites reported downstream:
- Ret: Tyr1063 [REACH; PMID 18394855]